A KEGG organism pathway
Organism: Luteimonas yindakuii (Prokaryotes > Bacteria > other Gammaproteobacteria > Luteimonas)
Genes are placed on KEGG's reference pathway by orthology. The organism may not use every step.

Genes:
  rpoC (E5843_11450): DNA-directed RNA polymerase subunit beta' [K03046; EC 2.7.7.6]
  rpoA (E5843_11300): DNA-directed RNA polymerase subunit alpha [K03040; EC 2.7.7.6]
  rpoZ (E5843_04000): DNA-directed RNA polymerase subunit omega [K03060; EC 2.7.7.6]

This pathway is RNA polymerase - Luteimonas yindakuii.
KEGG pathway lus03020
Class: Genetic Information Processing > Transcription
